Pathway: Phenylalanine metabolism - Helicobacter typhlonius
KEGG pathway hty00360
Organism: Helicobacter typhlonius (Prokaryotes > Bacteria > Campylobacterota > Helicobacter)
Derived from the reference map by orthology, which does not show that the pathway is active here.
Class: Metabolism > Amino acid metabolism

## Reactions
- Phenylpyruvate <=> L-Phenylalanine. L-Phenylalanine + 2-Oxoglutarate <=> Phenylpyruvate + L-Glutamate (R00694, EC 2.6.1.1, 2.6.1.9). Catalysed by aspartate aminotransferase: BN2458_PEG1272; histidinol-phosphate aminotransferase: BN2458_PEG1622.
